MapMan bin: Amino acid metabolism > degradation > gamma-aminobutyrate (GABA) > gamma-aminobutyric acid pyruvate transaminase
Species: Eucalyptus grandis
Database: MapMan bin assignment (PLAZA 5.0)
Identifier: 4.2.2.1
Parent bin: Amino acid metabolism > degradation > gamma-aminobutyrate (GABA)

Genes assigned to this bin (1):
- LOC104425166 (gamma aminobutyrate transaminase 3, chloroplastic)
